Organism: Pleomorphomonas carboxyditropha. Proteins placed by automatic annotation (unreviewed entries).

Sub-pathway: 2-oxobutanoate from pyruvate
Step 1 of 3: (R)-citramalate synthase (EC 2.3.3.21). Genes: CJ014_11690 (A0A2G9WYD6)
  pyruvate + acetyl-CoA + H2O = (3R)-citramalate + CoA + H(+) [RHEA:19045]

Sub-pathway: L-isoleucine from 2-oxobutanoate
Step 1 of 4: acetolactate synthase (EC 2.2.1.6). Genes: CJ014_00590 (A0A2G9X114), CJ014_00595 (A0A2G9X366)
  2 pyruvate + H(+) = (2S)-2-acetolactate + CO2 [RHEA:25249]
Step 2 of 4: ketol-acid reductoisomerase (NADP(+)) (EC 1.1.1.86); ketol-acid reductoisomerase [NAD(P)(+)] (EC 1.1.1.383). Genes: ilvC (CJ014_00645, A0A2G9X120)
  (2R)-2,3-dihydroxy-3-methylbutanoate + NADP(+) = (2S)-2-acetolactate + NADPH + H(+) [RHEA:22068]
  (2R,3R)-2,3-dihydroxy-3-methylpentanoate + NADP(+) = (S)-2-ethyl-2-hydroxy-3-oxobutanoate + NADPH + H(+) [RHEA:13493]
Step 3 of 4: dihydroxy-acid dehydratase (EC 4.2.1.9). Genes: ilvD (CJ014_08140, A0A2G9WZ67)
  (2R)-2,3-dihydroxy-3-methylbutanoate = 3-methyl-2-oxobutanoate + H2O [RHEA:24809]
  (2R,3R)-2,3-dihydroxy-3-methylpentanoate = (S)-3-methyl-2-oxopentanoate + H2O [RHEA:27694]
Step 4 of 4: branched-chain-amino-acid transaminase (EC 2.6.1.42). Genes: ilvE (CJ014_25095, A0A2G9WQT7)
  L-isoleucine + 2-oxoglutarate = (S)-3-methyl-2-oxopentanoate + L-glutamate [RHEA:24801]
  L-leucine + 2-oxoglutarate = 4-methyl-2-oxopentanoate + L-glutamate [RHEA:18321]
  L-valine + 2-oxoglutarate = 3-methyl-2-oxobutanoate + L-glutamate [RHEA:24813]

Pathway: L-isoleucine biosynthesis (amino-acid biosynthesis) in Pleomorphomonas carboxyditropha.
